Organism: Oryza alta
Source: MapMan bin assignment (PLAZA 5.0)

Genes assigned to this bin (2):
- GWHGAZTO045943
- GWHGAZTO031952

MapMan bin: RNA processing > pre-mRNA splicing > U12-type-intron-specific minor spliceosome > U11/U12 small nuclear ribonucleoprotein particle (snRNP) > protein factor (U11/U12-25K)
Identifier: 16.2.4.2.2
Parent bin: RNA processing > pre-mRNA splicing > U12-type-intron-specific minor spliceosome > U11/U12 small nuclear ribonucleoprotein particle (snRNP)
